Organism: Canis lupus familiaris

Receptors in cell-cell communication lists:
1. ADCY5 (Adenylate cyclase type 5): listed by ConnectomeDB2025; inferred from the human pair; PMID 32894219
2. ADGRB1: listed by ConnectomeDB2025; inferred from the human pair; PMID 32894219
3. CD44 (CD44 antigen (Fragment)): listed by ConnectomeDB2025; inferred from the human pair; PMID 32894219
4. GPR62: listed by ConnectomeDB2025; inferred from the human pair; PMID 32894219
5. LAIR1: listed by ConnectomeDB2025; inferred from the human pair; PMID 28325905
6. LOC100686511: listed by ConnectomeDB2025; inferred from the human pair; PMID 28325905
7. MET (Hepatocyte growth factor receptor): listed by ConnectomeDB2025; inferred from the human pair; PMID 32894219

Ligand: C1QC